Carbohydrate-active enzymes of one genome, by CAZy family (locus or protein name [GenBank protein]).
Glycoside Hydrolases (GH) in 14 proteins; GlycosylTransferases (GT) in 19 proteins; Carbohydrate Esterases (CE) in 2 proteins; Carbohydrate-Binding Modules (CBM) in 3 proteins

GH3
  ACL96_17335 [AKN84561.1]
  ACL96_00685 [AKN81564.1]
GH13
  ACL96_10120 [AKN83241.1]
  ACL96_05475 [AKN82418.1]
GH23
  ACL96_05080 [AKN82351.1]
  ACL96_05725 [AKN82462.1]
  ACL96_12020 [AKN83581.1]
  ACL96_10920 [AKN83379.1]
  ACL96_15950 [AKN84303.1]
  ACL96_15255 [AKN84802.1]
  ACL96_14445 [AKN84030.1]
  ACL96_02390 [AKN81873.1]
GH23+CBM50+CBM50+CBM50
  ACL96_05085 [AKN82352.1]
GT2
  ACL96_07640 [AKN84693.1]
  ACL96_06945 [AKN82683.1]
  ACL96_10080 [AKN83234.1]
GT4
  ACL96_08200 [AKN82898.1]
  ACL96_03200 [AKN82027.1]
GT9
  ACL96_10515 [AKN83308.1]
  ACL96_02775 [AKN81947.1]
  ACL96_02770 [AKN81946.1]
  ACL96_06665 [AKN82630.1]
GT17
  ACL96_07455 [AKN82773.1]
GT19
  ACL96_06630 [AKN82624.1]
GT28
  ACL96_14250 [AKN83993.1]
GT30
  ACL96_10520 [AKN83309.1]
GT51
  ACL96_12635 [AKN83695.1]
  ACL96_14935 [AKN84120.1]
  ACL96_01375 [AKN81689.1]
  ACL96_00660 [AKN81559.1]
  ACL96_00750 [AKN81575.1]
GTnc
  ACL96_05070 [AKN82349.1]
CE4
  ACL96_02135 [AKN81825.1]
CE11
  ACL96_11010 [AKN83396.1]
CBM48+GH13
  ACL96_05495 [AKN82422.1]
CBM50
  ACL96_10965 [AKN83387.1]

Name of this entry: Bdellovibrio bacteriovorus HD100-merdel.